2-deoxy-D-ribose 1-phosphate degradation in Leptotrichia buccalis C-1013-b

Class: Carbohydrate degradation. Proteins placed by automatic annotation (unreviewed entries).

Sub-pathway: D-glyceraldehyde 3-phosphate and acetaldehyde from 2-deoxy-alpha-D-ribose 1-phosphate
Step 2 of 2: deoxyribose-phosphate aldolase (EC 4.1.2.4). Genes: deoC (Lebu_0711, C7N8Y8)
  2-deoxy-D-ribose 5-phosphate = D-glyceraldehyde 3-phosphate + acetaldehyde [RHEA:12821]
